Organism: Tumebacillus algifaecis. Proteins placed by automatic annotation (unreviewed entries).

Sub-pathway: D-glyceraldehyde 3-phosphate and glycerone phosphate from D-glucose
Step 2 of 4: glucose-6-phosphate isomerase (EC 5.3.1.9). Genes: pgi (CIG75_02620, A0A223CXZ6), pgi (CIG75_18460, A0A223D5S9)
  alpha-D-glucose 6-phosphate = beta-D-fructose 6-phosphate [RHEA:11816]
Step 3 of 4: 6-phosphofructokinase (EC 2.7.1.11). Genes: pfkA (CIG75_05555, A0A223CZA9)
  beta-D-fructose 6-phosphate + ATP = beta-D-fructose 1,6-bisphosphate + ADP + H(+) [RHEA:16109]

Sub-pathway: D-glyceraldehyde 3-phosphate from glycerone phosphate
Step 1 of 1: triose-phosphate isomerase (EC 5.3.1.1). Genes: tpiA (CIG75_17070, A0A223D4R6)
  D-glyceraldehyde 3-phosphate = dihydroxyacetone phosphate [RHEA:18585]

Sub-pathway: pyruvate from D-glyceraldehyde 3-phosphate
Step 2 of 5: phosphoglycerate kinase (EC 2.7.2.3). Genes: pgk (CIG75_00865, A0A223CWG5), pgk (CIG75_17075, A0A223D4I8)
  (2R)-3-phosphoglycerate + ATP = (2R)-3-phospho-glyceroyl phosphate + ADP [RHEA:14801]
Step 3 of 5: phosphoglycerate mutase (2,3-diphosphoglycerate-dependent) (EC 5.4.2.11); phosphoglycerate mutase (2,3-diphosphoglycerate-independent) (EC 5.4.2.12). Genes: gpmI (CIG75_17065, A0A223D4E8)
  (2R)-2-phosphoglycerate = (2R)-3-phosphoglycerate [RHEA:15901]
Step 4 of 5: phosphopyruvate hydratase (EC 4.2.1.11). Genes: eno (CIG75_17060, A0A223D4H2)
  (2R)-2-phosphoglycerate = phosphoenolpyruvate + H2O [RHEA:10164]
Step 5 of 5: pyruvate kinase (EC 2.7.1.40). Genes: pyk (CIG75_05560, A0A223CZ39)
  pyruvate + ATP = phosphoenolpyruvate + ADP + H(+) [RHEA:18157]

Pathway: glycolysis (carbohydrate degradation) in Tumebacillus algifaecis.
